1,6-anhydro-N-acetylmuramate degradation in Microvirga aerophila

Class: Amino-sugar metabolism. Proteins placed by automatic annotation (unreviewed entries).

Member: anhydro-N-acetylmuramic acid kinase (EC 2.7.1.170). Genes: anmK_1 (MAE02_32690, A0A512BUB3), anmK_2 (MAE02_46730, A0A512BYR0)
  1,6-anhydro-N-acetyl-beta-muramate + ATP + H2O = N-acetyl-D-muramate 6-phosphate + ADP + H(+) [RHEA:24952]
